One subsystem of Path2Models BMID000000141994, a genome-scale metabolic model of Oceanimonas sp. (strain GK1): 31 reactions and 34 genes.
The model assigns no subsystems; reactions are grouped by the KEGG pathway of their KEGG reaction, so a group may be only a fragment of its pathway. Arrows are two-way because the pipeline did not curate directions.

1. D-Mannitol:NAD+ 2-oxidoreductase, EC 2.7.1.59
   H(+) + N-acetyl-D-glucosamine 6-phosphate + ADP ⇌ N-acetyl-D-glucosamine + ATP  (intracellular)
   Genes: GU3_12310

2. chitobiose N-acetylglucosaminohydrolase, EC 3.2.1.52
   N,N'-diacetylchitobiose + H2O ⇌ 2 N-acetyl-D-glucosamine  (intracellular)
   Genes: GU3_09135

3. Protein-N(pai)-phosphohistidine:sugar N(pai)-phosphotransferase, EC 2.7.1.69
   2 H(+) + N-acetyl-D-glucosamine 6-phosphate + Protein histidine ⇌ N-acetyl-D-glucosamine + Protein N(pi)-phospho-L-histidine  (intracellular)
   Genes: GU3_11920

4. Protein-N(pai)-phosphohistidine:sugar N(pai)-phosphotransferase, EC 2.7.1.69
   2 H(+) + alpha-D-glucose 6-phosphate(2-) + Protein histidine ⇌ D-glucopyranose + Protein N(pi)-phospho-L-histidine  (intracellular)
   Genes: GU3_13490

5. Protein-N(pai)-phosphohistidine:sugar N(pai)-phosphotransferase, EC 2.7.1.69
   2 H(+) + N-acetyl-beta-muramate 6-phosphate + Protein histidine ⇌ N-acetylmuramate + Protein N(pi)-phospho-L-histidine  (intracellular)
   Genes: GU3_13490

6. UDP-N-acetyl-D-glucosamine 2-epimerase, EC 3.2.1.-, 3.2.1.183, 5.1.3.14
   H2O + UDP-N-acetyl-alpha-D-glucosamine(2-) ⇌ H(+) + UDP + N-acetyl-alpha-D-mannosamine  (intracellular)
   Genes: GU3_12820 or MetaCyc_GI6E_2665_MONOMER or MetaCyc_GI6E_2781_MONOMER

7. phosphoenolpyruvate:N-acetyl-D-mannosamine C-(1-carboxyvinyl)transferase (phosphate-hydrolysing, 2-carboxy-2-oxoethyl-forming), EC 2.5.1.56, 4.1.3.19
   H2O + N-acetyl-alpha-D-mannosamine + phosphoenolpyruvate ⇌ N-acetylneuraminate + phosphate  (intracellular)
   Genes: GU3_13410

8. CTP:N-acetylneuraminate cytidylyltransferase, EC 2.7.7.43
   H(+) + diphosphate(3-) + CMP-N-acetyl-beta-neuraminate ⇌ N-acetylneuraminate + CTP(3-)  (intracellular)
   Genes: GU3_13425

9. CTP:N-glycoloylneuraminate cytidylyltransferase, EC 2.7.7.43
   H(+) + diphosphate(3-) + CMP-N-glycoloyl-beta-neuraminate(2-) ⇌ N-glycoloylneuraminate + CTP(3-)  (intracellular)
   Genes: GU3_13425

10. N-Acetyl-D-glucosamine-6-phosphate amidohydrolase, EC 3.5.1.25
   H2O + N-acetyl-D-glucosamine 6-phosphate ⇌ acetate + 2-ammonio-2-deoxy-D-glucopyranose 6-phosphate(1-)  (intracellular)
   Genes: GU3_11925 or MetaCyc_GI6E_2474_MONOMER

11. L-glutamine:D-fructose-6-phosphate isomerase (deaminating), EC 2.6.1.16
   L-glutamine zwitterion + beta-D-fructofuranose 6-phosphate(2-) ⇌ 2-ammonio-2-deoxy-D-glucopyranose 6-phosphate(1-) + L-glutamate  (intracellular)
   Genes: GU3_02275 or GU3_10190 or MetaCyc_GI6E_465_MONOMER

12. D-Glucosamine 1-phosphate 1,6-phosphomutase, EC 5.4.2.10, 5.4.2.2
   alpha-D-glucosamine 1-phosphate(1-) ⇌ 2-ammonio-2-deoxy-D-glucopyranose 6-phosphate(1-)  (intracellular)
   Genes: GU3_07265 or MetaCyc_GI6E_1520_MONOMER

13. D-glucosamine-6-phosphate aminohydrolase (ketol isomerizing), EC 3.5.99.6
   H2O + 2-ammonio-2-deoxy-D-glucopyranose 6-phosphate(1-) ⇌ NH4(+) + beta-D-fructofuranose 6-phosphate(2-)  (intracellular)
   Genes: GU3_10190 or GU3_02275

14. alpha-D-Glucose 6-phosphate ketol-isomerase, EC 5.3.1.9
   beta-D-fructofuranose 6-phosphate(2-) ⇌ alpha-D-glucose 6-phosphate(2-)  (intracellular)
   Genes: GU3_12775 or MetaCyc_GI6E_2656_MONOMER

15. alpha-D-Glucose 1-phosphate 1,6-phosphomutase, EC 5.4.2.10, 5.4.2.2, 5.4.2.5, 5.4.2.6, 5.4.2.8
   alpha-D-glucose 6-phosphate(2-) ⇌ alpha-D-glucose 1-phosphate(2-)  (intracellular)
   Genes: GU3_11190 or MetaCyc_GI6E_2323_MONOMER

16. UTP:alpha-D-glucose-1-phosphate uridylyltransferase, EC 2.7.7.9
   H(+) + diphosphate(3-) + UDP-D-glucose(2-) ⇌ H(+) + UTP (3-) + alpha-D-glucose 1-phosphate(2-)  (intracellular)
   Genes: GU3_07505 or MetaCyc_GI6E_1570_MONOMER

17. UDP-glucose:alpha-D-galactose-1-phosphate uridylyltransferase, EC 2.7.7.12
   alpha-D-galactose 1-phosphate(2-) + UDP-D-glucose(2-) ⇌ alpha-D-glucose 1-phosphate(2-) + UDP-alpha-D-galactose  (intracellular)

18. UDP-glucose 4-epimerase, EC 5.1.3.2
   UDP-D-glucose(2-) ⇌ UDP-alpha-D-galactose  (intracellular)
   Genes: MetaCyc_GI6E_3060_MONOMER

19. UTP:N-acetyl-alpha-D-glucosamine-1-phosphate uridylyltransferase, EC 2.7.7.23
   H(+) + diphosphate(3-) + UDP-N-acetyl-alpha-D-glucosamine(2-) ⇌ H(+) + UTP (3-) + N-acetyl-alpha-D-glucosamine 1-phosphate(2-)  (intracellular)
   Genes: GU3_02265 or MetaCyc_GI6E_463_MONOMER

20. Acetyl-CoA:D-glucosamine-1-phosphate N-acetyltransferase, EC 2.3.1.157
   H(+) + CoA + N-acetyl-alpha-D-glucosamine 1-phosphate(2-) ⇌ acetyl-CoA(4-) + alpha-D-glucosamine 1-phosphate(1-)  (intracellular)
   Genes: GU3_02265 or MetaCyc_GI6E_463_MONOMER

21. acetyl-CoA:D-glucosamine-6-phosphate N-acetyltransferase, EC 2.3.1.4
   H(+) + CoA + N-acetyl-D-glucosamine 6-phosphate ⇌ acetyl-CoA(4-) + 2-ammonio-2-deoxy-D-glucopyranose 6-phosphate(1-)  (intracellular)
   Genes: GU3_11925

22. D-mannose-6-phosphate aldose-ketose-isomerase, EC 5.3.1.8
   beta-D-fructofuranose 6-phosphate(2-) ⇌ D-mannopyranose 6-phosphate(2-)  (intracellular)
   Genes: MetaCyc_GI6E_3046_MONOMER

23. D-mannose 6-phosphate 1,6-phosphomutase, EC 5.4.2.8
   alpha-D-mannose 1-phosphate(2-) ⇌ D-mannopyranose 6-phosphate(2-)  (intracellular)
   Genes: GU3_14765 or MetaCyc_GI6E_3056_MONOMER

24. UDP-N-acetyl-D-glucosamine 2-epimerase, EC 5.1.3.14
   UDP-N-acetyl-alpha-D-glucosamine(2-) ⇌ UDP-N-acetyl-alpha-D-mannosamine  (intracellular)
   Genes: GU3_12820 or MetaCyc_GI6E_2665_MONOMER or MetaCyc_GI6E_2781_MONOMER

25. Phosphoenolpyruvate:UDP-N-acetyl-D-glucosamine 1-carboxyvinyl-transferase, EC 2.5.1.7
   UDP-N-acetyl-alpha-D-glucosamine(2-) + phosphoenolpyruvate ⇌ UDP-N-acetyl-3-O-(1-carboxylatovinyl)-alpha-D-glucosamine + phosphate  (intracellular)
   Genes: GU3_04220 or MetaCyc_GI6E_880_MONOMER

26. UDP-N-acetylmuramate:NADP+ oxidoreductase, EC 1.1.1.158
   H(+) + NADH(2-) + UDP-N-acetyl-3-O-(1-carboxylatovinyl)-alpha-D-glucosamine ⇌ UDP-N-acetyl-alpha-D-muramate + NAD(+)  (intracellular)
   Genes: GU3_03655

27. UDP-N-acetylmuramate:NADP+ oxidoreductase, EC 1.1.1.158
   H(+) + UDP-N-acetyl-3-O-(1-carboxylatovinyl)-alpha-D-glucosamine + NADPH ⇌ NADP(+) + UDP-N-acetyl-alpha-D-muramate  (intracellular)
   Genes: GU3_03655 or MetaCyc_GI6E_757_MONOMER

28. N-acetylmuramate 6-phosphate hydro-lyase (N-acetyl-D-glucosamine 6-phosphate forming), EC 4.2.1.126
   (R)-lactate + N-acetyl-D-glucosamine 6-phosphate ⇌ N-acetyl-beta-muramate 6-phosphate + H2O  (intracellular)
   Genes: GU3_03050 or MetaCyc_GI6E_631_MONOMER

29. phosphoenolpyruvate:N-acetyl-D-mannosamine-6-phosphate C-(1-carboxyvinyl)transferase (phosphate-hydrolysing, 2-carboxy-2-oxoethyl-forming), EC 2.5.1.56, 2.5.1.57
   N-acetyl-D-mannosamine-6-phosphate + H2O + phosphoenolpyruvate ⇌ N-acetylneuraminate-9-phosphate + phosphate  (intracellular)
   Genes: GU3_13410

30. GTP:alpha-D-mannose-1-phosphate guanylyltransferase, EC 2.7.7.13
   H(+) + GTP + alpha-D-mannose 1-phosphate(2-) ⇌ diphosphate(3-) + GDP-alpha-D-mannose  (intracellular)
   Genes: MetaCyc_GI6E_3046_MONOMER

31. GDP:D-mannose-1-phosphate guanylyltransferase, EC 2.7.7.22
   H(+) + GDP-alpha-D-mannose + phosphate ⇌ H(+) + GDP(2-) + alpha-D-mannose 1-phosphate(2-)  (intracellular)
   Genes: MetaCyc_GI6E_3046_MONOMER

Subsystem: Amino sugar and nucleotide sugar metabolism